dhurrin biosynthesis

Organism: Brassica rapa ssp. Pekinensis
Source: ChinesecabbageCyc enzyme list, placed on PMN pathways by enzyme name (computationally predicted pathway/genome database)

Identifier: PWY-861
Pathway class: Cyanogenic Glucoside Biosynthesis
Evidence in the reference record: computational

Summary (from the reference record of this pathway):
Dhurrin is a cyanogenic glucoside produced by seedlings of Sorghum bicolor. It functions as a plant defense compound. [PMID 11312134, 10585420]

Reactions in order:
1. L-tyrosine + dioxygen + a reduced [NADPH-hemoprotein reductase] => N-hydroxy-L-tyrosine + H2O + an oxidized [NADPH-hemoprotein reductase] + H+ (EC 1.14.13.41; TYROSINE-N-MONOOXYGENASE-RXN)
   enzyme: tyrosine N-monooxygenase, encoded by BRAA03G062490.3.5C, BRAA01G000810.3.5C, BRAA08G022450.3.5C
2. N-hydroxy-L-tyrosine + dioxygen + a reduced [NADPH-hemoprotein reductase] => N,N-dihydroxy-L-tyrosine + an oxidized [NADPH-hemoprotein reductase] + H2O (EC 1.14.13.41; RXN-7748)
   enzyme: tyrosine N-monooxygenase, encoded by BRAA03G062490.3.5C, BRAA01G000810.3.5C, BRAA08G022450.3.5C
3. H+ + N,N-dihydroxy-L-tyrosine => (E)-4-hydroxyphenylacetaldehyde oxime + CO2 + H2O (EC 1.14.13.41; RXN-7749)
   no enzyme is linked to this step in the database
4. (E)-4-hydroxyphenylacetaldehyde oxime => (Z)-[(4-hydroxyphenyl)acetaldehyde oxime] (RXN-18144)
   no enzyme is linked to this step in the database
5. (Z)-[(4-hydroxyphenyl)acetaldehyde oxime] => 4-hydroxyphenylacetonitrile + H2O (RXN-12240)
   no enzyme is linked to this step in the database
6. 4-hydroxyphenylacetonitrile + dioxygen + a reduced [NADPH-hemoprotein reductase] => (S)-4-hydroxymandelonitrile + H2O + an oxidized [NADPH-hemoprotein reductase] (EC 1.14.13.42; 1.14.13.42-RXN)
   no enzyme is linked to this step in the database
7. UDP-α-D-glucose + (S)-4-hydroxymandelonitrile => H+ + UDP + dhurrin (EC 2.4.1.85; RXN-743)
   enzyme: UDP-glucose:p-hydroxymandelonitrile-O-glucosyltransferase, encoded by BRAA05G042130.3.5C

Genes (4): BRAA03G062490.3.5C, BRAA01G000810.3.5C, BRAA08G022450.3.5C, BRAA05G042130.3.5C
